Na+-translocating Fd:NADH oxidoreductase in Symbiobacterium thermophilum IAM 14863

Genome GCF_000009905.1 (Clostridia); 6 of 6 orthologous groups present.

- RnfA, Na+-translocating ferredoxin:NAD+ oxidoreductase RNF, RnfA subunit (COG4657; EC 7.2.1.2): STH_RS04630 (WP_011195032.1, 195 aa)
  2 reduced [2Fe-2S]-[ferredoxin] + Na(+)(in) + NAD(+) + H(+) = 2 oxidized [2Fe-2S]-[ferredoxin] + Na(+)(out) + NADH
- RnfB, Na+-translocating ferredoxin:NAD+ oxidoreductase RNF, RnfB subunit (COG2878; EC 7.2.1.2): STH_RS04635 (WP_242654574.1, 270 aa), STH_RS16400 (WP_011197405.1, 456 aa)
  2 reduced [2Fe-2S]-[ferredoxin] + Na(+)(in) + NAD(+) + H(+) = 2 oxidized [2Fe-2S]-[ferredoxin] + Na(+)(out) + NADH
- RnfC, Na+-translocating ferredoxin:NAD+ oxidoreductase  RNF, RnfC subunit (COG4656; EC 7.2.1.2): STH_RS04610 (WP_011195028.1, 446 aa)
  2 reduced [2Fe-2S]-[ferredoxin] + Na(+)(in) + NAD(+) + H(+) = 2 oxidized [2Fe-2S]-[ferredoxin] + Na(+)(out) + NADH
- RnfD, Na+-translocating ferredoxin:NAD+ oxidoreductase  RNF, RnfD subunit (COG4658; EC 7.2.1.2): STH_RS04615 (WP_043713404.1, 325 aa)
  2 reduced [2Fe-2S]-[ferredoxin] + Na(+)(in) + NAD(+) + H(+) = 2 oxidized [2Fe-2S]-[ferredoxin] + Na(+)(out) + NADH
- RnfE, Na+-translocating ferredoxin:NAD+ oxidoreductase  RNF, RnfE subunit (COG4660; EC 7.2.1.2): STH_RS04625 (WP_011195031.1, 235 aa)
  2 reduced [2Fe-2S]-[ferredoxin] + Na(+)(in) + NAD(+) + H(+) = 2 oxidized [2Fe-2S]-[ferredoxin] + Na(+)(out) + NADH
- RnfG, Na+-translocating ferredoxin:NAD+ oxidoreductase RNF, RnfG subunit (COG4659; EC 7.2.1.2): STH_RS04620 (WP_011195030.1, 190 aa)
  2 reduced [2Fe-2S]-[ferredoxin] + Na(+)(in) + NAD(+) + H(+) = 2 oxidized [2Fe-2S]-[ferredoxin] + Na(+)(out) + NADH
